Organism: Lachancea thermotolerans CBS 6340. Proteins placed by automatic annotation (unreviewed entries).

Member: deoxyhypusine monooxygenase (EC 1.14.99.29). Genes: LIA1 (KLTH0C02354g, C5DDN1)
  [eIF5A protein]-deoxyhypusine + AH2 + O2 = [eIF5A protein]-hypusine + A + H2O [RHEA:14101]

Pathway: eIF5A hypusination (protein modification) in Lachancea thermotolerans CBS 6340.
